Tryptophan metabolism in Flavobacterium frigidarium
Subsystem of Flavobacterium_frigidarium_S26_bc22_testmultiplegenomes (TheMEMOLab/SalmonMicrobialGenomeAtlas_SMGA), a genome-scale metabolic model of Flavobacterium frigidarium. It holds 7 reactions and 5 genes.
The model file names no subsystems; reactions are grouped by the subsystem or pathway that their identifiers have in BiGG, VMH, KEGG or MetaCyc, so a group may be only a fragment of its pathway.

- O2 + L-Tryptophan => L Formylkynurenine in the cytosol. L tryptophan oxygen 2 3 oxidoreductase decyclizing (EC 1.13.11.11, 1.13.11.52), encoded by Flavobacterium_frigidarium_S26_bc22__testmultiplegenomes.RAST.CDS.1843.
- H2O + L Kynurenine <=> H+ + L-Alanine + Anthranilate in the cytosol. L Kynurenine hydrolase (EC 3.7.1.3), encoded by Flavobacterium_frigidarium_S26_bc22__testmultiplegenomes.RAST.CDS.1202.
- H+ + O2 + Nicotinamide adenine dinucleotide phosphate - reduced + L Kynurenine => H2O + Nicotinamide adenine dinucleotide phosphate + 3 Hydroxy L kynurenine in the cytosol. L Kynurenine NADPH oxygen oxidoreductase 3 hydroxylating (EC 1.14.13.9), encoded by Flavobacterium_frigidarium_S26_bc22__testmultiplegenomes.RAST.CDS.1197.
- H2O + 3 Hydroxy L kynurenine => H+ + L-Alanine + 3 Hydroxyanthranilate in the cytosol. 3 Hydroxy L kynurenine hydrolase (EC 3.7.1.3), encoded by Flavobacterium_frigidarium_S26_bc22__testmultiplegenomes.RAST.CDS.1202.
- O2 + 3 Hydroxyanthranilate => H+ + 2 Amino 3 carboxymuconate semialdehyde in the cytosol. 3 Hydroxyanthranilate oxygen 3 4 oxidoreductase decyclizing (EC 1.13.11.6), encoded by Flavobacterium_frigidarium_S26_bc22__testmultiplegenomes.RAST.CDS.1785.
- 2 Amino 3 carboxymuconate semialdehyde => H2O + Quinolinate in the cytosol. R04293, encoded by unknown gene.
- H2O + ind3acam => Ammonium + Indole 3 acetate in the cytosol. Indole 3 acetamide amidohydrolase (EC 3.5.1.4), encoded by Flavobacterium_frigidarium_S26_bc22__testmultiplegenomes.RAST.CDS.360.